AGORA2 Bifidobacterium scardovii JCM 12489, a genome-scale metabolic model of Bifidobacterium scardovii JCM 12489: subsystems with one or two reactions

1. 4-Nitrophenyl phosphate phosphohydrolase, EC 3.1.3.1, 3.1.3.2, 3.1.3.41
   4-nitrophenyl phosphate(2-) + H2O -> H+ + phosphate + 4-Hydroxynitrobenzene, p-Nitrophenol  (cytosol)
   Genes: g.239975.CDS.2181
2. Acylamide aminohydrolase, EC 3.5.1.4
   Benzamide + H2O -> benzoate + Ammonium  (cytosol)
   Genes: g.239975.CDS.1085
Subsystem: Aminobenzoate degradation

1. 6-phospho-3-hexuloisomerase, EC 5.3.1.27
   D-arabino-6-Phospho-hex-3-ulose <-> D-Fructose 6-phosphate  (cytosol)
   Genes: g.239975.CDS.2260
Subsystem: Methane metabolism

1. acetolactate decarboxylase, EC 4.1.1.5
   (S)-2-Acetolactate + H+ -> (R)-Acetoin + CO2  (cytosol)
   Genes: g.239975.CDS.261
Subsystem: Butanoate metabolism

1. Acetyl Coenzyme A Acp Transacylase, EC 2.3.1.38
   acyl carrier protein + Acetyl-CoA <-> Acetyl-ACP + CoA  (cytosol)
2. Malonyl Coenzyme A-Acp Transacylase, EC 2.3.1.85
   acyl carrier protein + Malonyl-CoA <-> CoA + Malonyl-[acyl-carrier protein]  (cytosol)
Subsystem: Fatty acid oxidation

1. 2 aminoethylphosphonate pyruvate transaminase, EC 2.6.1.37
   (2-Aminoethyl)phosphonate + Pyruvate -> L-alanine + Phosphonoacetaldehyde  (cytosol)
   Genes: g.239975.CDS.2566
Subsystem: Phosphonate and phosphinate metabolism

1. biotin-carboxyl-carrier-protein:carbon-dioxide ligase (ADP-forming)
   Holocarboxylase (biotin covalent bound to Lys residue of apoC) + ATP + Bicarbonate -> ADP + Carboxybiotin-carboxyl-carrier protein + H+ + phosphate  (cytosol)
   Genes: g.239975.CDS.2510 and unknown genes and g.239975.CDS.2510
Subsystem: Biotin metabolism

1. 4-carboxymuconolactone decarboxylase, EC 4.1.1.44
   2-Carboxy-2,5-dihydro-5-oxofuran-2-acetate + H+ -> 5-Oxo-4,5-dihydrofuran-2-acetate + CO2  (cytosol)
   Genes: g.239975.CDS.1772 or g.239975.CDS.2088
Subsystem: Benzoate degradation

1. Coproporphyrinogen Oxidase (O2 Required), EC 1.3.3.3
   Coproporphyrinogen III + 2 H+ + O2 -> 2 CO2 + 2 H2O + Protoporphyrinogen IX  (cytosol)
   Genes: g.239975.CDS.1923
Subsystem: Heme synthesis

1. Dolichyl-beta-D-mannosyl-phosphate dolichylphosphohydrolase
   Dolichyl phosphate D-mannose, human liver homolog + 10 H2O <-> dolichyl phosphate(2-) + 10 H+ + 10 D-Mannose  (cytosol)
Subsystem: N-glycan degradation

1. Glucose-1-Phosphate Thymidylyltransferase, EC 2.7.7.24
   dTTP + D-Glucose 1-phosphate + H+ -> dTDP-glucose(2-) + Diphosphate  (cytosol)
   Genes: g.239975.CDS.79
2. DTDPglucose 4, 6-Dehydratase, EC 4.2.1.46
   dTDP-glucose(2-) -> dTDP-4-dehydro-6-deoxy-alpha-D-glucose(2-) + H2O  (cytosol)
   Genes: g.239975.CDS.1410 or g.239975.CDS.437
Subsystem: Nucleotide sugar metabolism

1. galactarate dehydratase, EC 4.2.1.42
   D-Galactarate -> 5-Dehydro-4-deoxy-D-glucarate + H2O  (cytosol)
   Genes: g.239975.CDS.437 or g.239975.CDS.1410
Subsystem: Ascorbate and aldarate metabolism

1. Glutamyl-tRNA synthetase, EC 6.1.1.17
   ATP + L-glutamate + tRNA (Glu) -> AMP + L-Glutamyl-tRNA(Glu) + Diphosphate  (cytosol)
   Genes: g.239975.CDS.1275
Subsystem: tRNA Charging

1. GTP Cyclohydrolase I, EC 3.5.4.16
   GTP + H2O -> 7,8-dihydroneopterin 3-triphosphate(4-) + Formate + H+  (cytosol)
   Genes: g.239975.CDS.2540
Subsystem: Tetrahydrobiopterin metabolism

1. Carboxylic Acid Dissociation, EC 4.2.1.1
   CO2 + H2O <-> H+ + Bicarbonate  (cytosol)
   Genes: g.239975.CDS.1234
Subsystem: Miscellaneous

1. GDPmannose:Dolichyl-Phosphate O-Beta-D-Mannosyltransferase, EC 2.4.1.83
   dolichyl phosphate(2-) + GDP-alpha-D-mannose(2-) -> Dolichyl phosphate D-mannose, human liver homolog + GDP  (cytosol)
Subsystem: N-glycan metabolism

1. Sialidase, Cytosol (Neu2)
   GT1b + H2O -> N-acetylneuraminate + GD1b  (cytosol)
   Genes: g.239975.CDS.1496 or g.239975.CDS.1552 or g.239975.CDS.1168 or g.239975.CDS.2577 or g.239975.CDS.1266 or g.239975.CDS.540 or g.239975.CDS.2446 or g.239975.CDS.2147 or g.239975.CDS.2055 or g.239975.CDS.1352 or g.239975.CDS.2058 or g.239975.CDS.1845
Subsystem: O-glycan degradation

1. phosphonoacetaldehyde hydrolase, EC 3.11.1.1
   H2O + Phosphonoacetaldehyde -> Acetaldehyde + phosphate  (cytosol)
   Genes: g.239975.CDS.2020
Subsystem: Aminophosphonate metabolism

1. Inorganic Diphosphatase, EC 3.6.1.1
   H2O + Diphosphate -> H+ + 2 phosphate  (cytosol)
   Genes: g.239975.CDS.1751
Subsystem: Oxidative phosphorylation

1. Retinol Dehydrogenase (All-Trans), EC 1.1.1.1, 1.1.1.105
   NAD+ + All-trans-Retinol <-> H+ + NADH + All-trans-Retinal  (cytosol)
   Genes: g.239975.CDS.698 or g.239975.CDS.1457
Subsystem: Vitamin A metabolism

1. RE1944, EC 2.3.1.65
   ATP + Lipoate <-> lipoyl-AMP(1-) + Diphosphate  (cytosol)
   Genes: g.239975.CDS.1367
Subsystem: Lipoate metabolism

1. Selanocystathionine Beta-Synthase, EC 4.2.1.22
   Selenohomocysteine + L-serine -> H2O + Selenocystathionine  (cytosol)
   Genes: g.239975.CDS.2161
Subsystem: Selenoamino acid metabolism

1. Steryl-Sulfatase, EC 3.1.6.2
   3beta-hydroxyandrost-5-en-17-one 3-sulfate(1-) + H2O -> 3beta-hydroxyandrost-5-en-17-one + H+ + sulfate  (cytosol)
   Genes: g.239975.CDS.1611
Subsystem: Steroid metabolism

1. hydrogen peroxide reductase (thioredoxin), EC 1.11.1.7
   Hydrogen peroxide + Reduced thioredoxin -> 2 H2O + Oxidized thioredoxin  (cytosol)
   Genes: g.239975.CDS.1100
Subsystem: ROS detoxification

1. Peptide-methionine thioredoxin-disulfide S-oxidoreductase
   H2O + Peptide-L-methionine + Oxidized thioredoxin <-> Peptide-L-methionine (R)-S-oxide + Reduced thioredoxin  (cytosol)
   Genes: g.239975.CDS.1669
Subsystem: Others

1. Alcohol Dehydrogenase Bile Acid Biosynthesis
   NAD+ + 5beta-cholestane-3alpha,7alpha,26-triol <-> H+ + NADH + 3alpha,7alpha-dihydroxy-5beta-cholestan-26-al  (cytosol)
   Genes: g.239975.CDS.698 or g.239975.CDS.1457
Subsystem: Bile acid synthesis